Glycosaminoglycan biosynthesis - chondroitin sulfate / dermatan sulfate - Drosophila simulans
KEGG pathway dsi00532
Organism: Drosophila simulans (Eukaryotes > Animals > Insects > Diptera)
The steps and any description are KEGG's general ones. This genome's genes are matched to them by orthology.
Class: Metabolism > Glycan biosynthesis and metabolism

Glycosaminoglycans (GAGs) are linear polysaccharide chains consisting of repeating disaccharide units and form proteglycans by covalently attaching to their core proteins. Chondroitin sulfate (CS) is a glycosaminoglycan with the disaccharide unit of beta-D-galactosamine (GalNAc) and beta-D-glucuronic acid (GlcA), and often modified with ester-linked sulfate at certain positions. Dermatan sulfate (DS) is a modified form of CS, in which a portion of D-glucuronate residues is epimerized to L-iduronates (IdoA). CS and DS are linked to serine residues in core proteins via a linkage tetrasaccharide formed by the transfer of xylose and three more residues. The assembly process of CS is initiated by transferring GalNAc residue to the linkage tetrasaccharide. The polymerization is catalyzed by bifunctional enzymes (chondroitin synthases) possessing both beta 1,3 glucuronosyltransferase and beta 1,4 N-acetylgalactosaminyltransferase activities. Chondroitin polymerization also requires the action of the chondroitin polymerizing factor. There are various O-sulfation patterns in CS and DS, where 4-O sulfation and 6-O sulfation of GalNAc and 2-O-sulfation of the uronic acids (GlcA / IdoA) are mainly found.

Glycosaminoglycan biosynthesis, linkage tetrasaccharide (module M00057, complete in this genome)
1. [Protein]-L-serine => (Xyl)1 (Ser)1. UDP-D-xylose + [Protein]-L-serine <=> UDP + G00154 (R05925, EC 2.4.2.26). Catalysed by protein xylosyltransferase: Dsim_oxt (Dsimw501_GD13401).
2. (Xyl)1 (Ser)1 => (Gal)1 (Xyl)1 (Ser)1. UDP-D-galactose + G00154 <=> UDP + G00155 (R05926, EC 2.4.1.133). Catalysed by xylosylprotein 4-beta-galactosyltransferase: Dsim_beta4GalT7 (Dsimw501_GD21157).
3. (Gal)1 (Xyl)1 (Ser)1 => (Gal)2 (Xyl)1 (Ser)1. UDP-D-galactose + G00155 <=> UDP + G00156 (R05927, EC 2.4.1.134). Catalysed by galactosylxylosylprotein 3-beta-galactosyltransferase: Dsim_GD27981 (Dsimw501_GD27981).
4. (Gal)2 (Xyl)1 (Ser)1 => (Gal)2 (GlcA)1 (Xyl)1 (Ser)1. UDP-D-glucuronate + G00156 <=> UDP + G00157 (R05928, EC 2.4.1.135). Catalysed by galactosylgalactosylxylosylprotein 3-beta-glucuronosyltransferase 3: Dsim_GD16673 (Dsimw501_GD16673).

Glycosaminoglycan biosynthesis, chondroitin sulfate backbone (module M00058, complete in this genome)
1. (Gal)2 (GlcA)1 (Xyl)1 (Ser)1 => (Gal)2 (GalNAc)1 (GlcA)1 (Xyl)1 (Ser)1. UDP-N-acetyl-D-galactosamine + G00157 <=> UDP + G00158 (R05929, EC 2.4.1.174). Catalysed by chondroitin sulfate N-acetylgalactosaminyltransferase 1/2: Dsim_GD10724 (Dsimw501_GD10724).
2. (Gal)2 (GalNAc)1 (GlcA)1 (Xyl)1 (Ser)1 => (Gal)2 (GalNAc)1 (GlcA)2 (Xyl)1 (Ser)1. UDP-D-glucuronate + G00158 <=> UDP + G00159 (R05931, EC 2.4.1.226). Catalysed by chondroitin polymerizing factor: Dsim_GD24523 (Dsimw501_GD24523); chondroitin sulfate synthase: Dsim_GD15794 (Dsimw501_GD15794).
3. (Gal)2 (GalNAc)1 (GlcA)2 (Xyl)1 (Ser)1 => (Gal)2 (GalNAc)2 (GlcA)2 (Xyl)1 (Ser)1. UDP-N-acetyl-D-galactosamine + G00159 <=> UDP + G00160 (R05932, EC 2.4.1.175). Catalysed by chondroitin polymerizing factor: Dsim_GD24523; chondroitin sulfate synthase: Dsim_GD15794.

Other genes on the map
* Dsim_GD24092 (Dsimw501_GD24092): uncharacterized protein [K01017; EC 2.8.2.5]

Modules complete in this genome
* Glycosaminoglycan biosynthesis, linkage tetrasaccharide (M00057)
* Glycosaminoglycan biosynthesis, chondroitin sulfate backbone (M00058)
